AGORA2 Ureaplasma parvum serovar 14 str ATCC 33697: Methionine and cysteine metabolism
Organism: Ureaplasma parvum serovar 14 str ATCC 33697
3 reactions and 3 genes.

- S-Adenosyl-L-homocysteine + Water <=> Adenine + S-Ribosyl-L-homocysteine in the cytosol. S-adenosylhomocysteine nucleosidase reversible (EC 3.2.2.9), encoded by UPA14_RS00520 and UPA14_RS00520.
- L-Methionine Sulfoxide + Reduced thioredoxin <=> Water + L-methionine + Oxidized thioredoxin in the cytosol. L-methionine-S-oxide reductase, reversible (EC 1.8.4.13, 1.8.4.14), encoded by UPA14_RS02640.
- ATP + Water + L-methionine => S-Adenosyl-L-methionine + hydrogenphosphate + Diphosphate in the cytosol. Methionine Adenosyltransferase (EC 2.5.1.6), encoded by UPA14_RS00230.